Organism: Salvia bowleyana
Source: MapMan bin assignment (PLAZA 5.0)

Genes assigned to this bin (2):
- SalBow7G0398
- SalBow7G4534

MapMan bin: Protein biosynthesis > ribosome biogenesis > large ribosomal subunit (LSU) > LSU processome > pre-60S ribosomal subunit nuclear assembly > regulatory GTPase (NUG2)
Identifier: 17.1.2.2.1.15
Parent bin: Protein biosynthesis > ribosome biogenesis > large ribosomal subunit (LSU) > LSU processome > pre-60S ribosomal subunit nuclear assembly
